Transport, Inner Membrane in Nocardioides lianchengensis CGMCC 4 6858
Subsystem of EMBL GEMs Nocardioides lianchengensis CGMCC 4 6858, a genome-scale metabolic model of Nocardioides lianchengensis CGMCC 4 6858. It holds 104 reactions and 63 genes.
The model file names no subsystems; reactions are grouped by the subsystem or pathway that their identifiers have in BiGG, VMH, KEGG or MetaCyc, so a group may be only a fragment of its pathway.

- 1,2-Diacyl-sn-glycerol (dihexadecanoyl, n-C16:0) [periplasm] => 1,2-Diacyl-sn-glycerol (dihexadecanoyl, n-C16:0) [cytosol]. 1,2 diacylglycerol transport via flipping (periplasm to cytoplasm, n-C16:0), no gene assigned.
- 1,2-Diacyl-sn-glycerol (dihexadec-9-enoyl, n-C16:1) [periplasm] => 1,2-Diacyl-sn-glycerol (dihexadec-9-enoyl, n-C16:1) [cytosol]. 1,2 diacylglycerol transport via flipping (periplasm to cytoplasm, n-C16:1), no gene assigned.
- 1,2-Diacyl-sn-glycerol (dioctadec-11-enoyl, n-C18:1) [periplasm] => 1,2-Diacyl-sn-glycerol (dioctadec-11-enoyl, n-C18:1) [cytosol]. 1,2 diacylglycerol transport via flipping (periplasm to cytoplasm, n-C18:1), no gene assigned.
- 2-hexadec-9-enoyl-sn-glycerol 3-phosphate [periplasm] => 2-hexadec-9-enoyl-sn-glycerol 3-phosphate [cytosol]. 2-Acyl-sn-glycero-3-phosphatidate (n-C16:1) transporter via facilitated diffusion (periplasm), no gene assigned.
- 2-Acyl-sn-glycero-3-phosphoethanolamine (n-C12:0) [periplasm] => 2-Acyl-sn-glycero-3-phosphoethanolamine (n-C12:0) [cytosol]. 2-Acyl-sn-glycero-3-phosphoethanolamine (n-C12:0) transporter via facilitated diffusion (periplasm), no gene assigned.
- 2-Acyl-sn-glycero-3-phosphoethanolamine (n-C14:0) [periplasm] => 2-Acyl-sn-glycero-3-phosphoethanolamine (n-C14:0) [cytosol]. 2-Acyl-sn-glycero-3-phosphoethanolamine (n-C14:0) transporter via facilitated diffusion (periplasm), no gene assigned.
- 2-Acyl-sn-glycero-3-phosphoethanolamine (n-C14:1) [periplasm] => 2-Acyl-sn-glycero-3-phosphoethanolamine (n-C14:1) [cytosol]. 2-Acyl-sn-glycero-3-phosphoethanolamine (n-C14:1) transporter via facilitated diffusion (periplasm), no gene assigned.
- 2-Acyl-sn-glycero-3-phosphoethanolamine (n-C16:0) [periplasm] => 2-Acyl-sn-glycero-3-phosphoethanolamine (n-C16:0) [cytosol]. 2-Acyl-sn-glycero-3-phosphoethanolamine (n-C16:0) transporter via facilitated diffusion (periplasm), no gene assigned.
- 2-Acyl-sn-glycero-3-phosphoethanolamine (n-C16:1) [periplasm] => 2-Acyl-sn-glycero-3-phosphoethanolamine (n-C16:1) [cytosol]. 2-Acyl-sn-glycero-3-phosphoethanolamine (n-C16:1) transporter via facilitated diffusion (periplasm), no gene assigned.
- 2-Acyl-sn-glycero-3-phosphoethanolamine (n-C18:0) [periplasm] => 2-Acyl-sn-glycero-3-phosphoethanolamine (n-C18:0) [cytosol]. 2-Acyl-sn-glycero-3-phosphoethanolamine (n-C18:0) transporter via facilitated diffusion (periplasm), no gene assigned.
- 2-Acyl-sn-glycero-3-phosphoethanolamine (n-C18:1) [periplasm] => 2-Acyl-sn-glycero-3-phosphoethanolamine (n-C18:1) [cytosol]. 2-Acyl-sn-glycero-3-phosphoethanolamine (n-C18:1) transporter via facilitated diffusion (periplasm), no gene assigned.
- 2-Acyl-sn-glycero-3-phosphoglycerol (n-C12:0) [periplasm] => 2-Acyl-sn-glycero-3-phosphoglycerol (n-C12:0) [cytosol]. 2-Acyl-sn-glycero-3-phosphoglycerol (n-C12:0) transporter via facilitated diffusion (periplasm), no gene assigned.
- 2-Acyl-sn-glycero-3-phosphoglycerol (n-C14:0) [periplasm] => 2-Acyl-sn-glycero-3-phosphoglycerol (n-C14:0) [cytosol]. 2-Acyl-sn-glycero-3-phosphoglycerol (n-C14:0) transporter via facilitated diffusion (periplasm), no gene assigned.
- 2-Acyl-sn-glycero-3-phosphoglycerol (n-C14:1) [periplasm] => 2-Acyl-sn-glycero-3-phosphoglycerol (n-C14:1) [cytosol]. 2-Acyl-sn-glycero-3-phosphoglycerol (n-C14:1) transporter via facilitated diffusion (periplasm), no gene assigned.
- 2-Acyl-sn-glycero-3-phosphoglycerol (n-C16:0) [periplasm] => 2-Acyl-sn-glycero-3-phosphoglycerol (n-C16:0) [cytosol]. 2-Acyl-sn-glycero-3-phosphoglycerol (n-C16:0) transporter via facilitated diffusion (periplasm), no gene assigned.
- 2-Acyl-sn-glycero-3-phosphoglycerol (n-C18:0) [periplasm] => 2-Acyl-sn-glycero-3-phosphoglycerol (n-C18:0) [cytosol]. 2-Acyl-sn-glycero-3-phosphoglycerol (n-C18:0) transporter via facilitated diffusion (periplasm), no gene assigned.
- H+ [periplasm] + 2-Dehydro-D-gluconate [periplasm] => H+ [cytosol] + 2-Dehydro-D-gluconate [cytosol]. 2DHGLCNkt tpp, no gene assigned.
- H+ [periplasm] + 3-Methylbutanoic acid [periplasm] => H+ [cytosol] + 3-Methylbutanoic acid [cytosol]. H+/Isovalerate symport (periplasm), encoded by WP_090854011.1 or WP_090854036.1.
- Sodium [periplasm] + 3-Methylbutanoic acid [periplasm] => Sodium [cytosol] + 3-Methylbutanoic acid [cytosol]. Na+/Isovalerate symport (periplasm), encoded by WP_090854011.1 or WP_090854036.1.
- H+ [periplasm] + 4-Hydroxyphenylacetate [periplasm] => H+ [cytosol] + 4-Hydroxyphenylacetate [cytosol]. 4 hydroxyphenylacetate transport in via proton symport periplasm, encoded by WP_090850777.1 or WP_090855230.1.
- Acetate [periplasm] + H+ [periplasm] <=> Acetate [cytosol] + H+ [cytosol]. Acetate reversible transport via proton symport (periplasm), encoded by WP_090854011.1 or WP_090854036.1.
- Acetate [periplasm] + Sodium [periplasm] <=> Acetate [cytosol] + Sodium [cytosol]. Na+/Acetate symport (periplasm), encoded by WP_090854011.1 or WP_090854036.1.
- Adenine [periplasm] + H+ [periplasm] <=> Adenine [cytosol] + H+ [cytosol]. Adenine transport via proton symport (reversible) (periplasm), encoded by WP_090849669.1.
- ATP [cytosol] + H2O [cytosol] + Butanesulfonate [periplasm] => ADP [cytosol] + Butanesulfonate [cytosol] + H+ [cytosol] + Phosphate [cytosol]. Butanesulfonate transport via ABC system (periplasm), encoded by WP_090849962.1 and WP_090849964.1 and WP_090849966.1.
- Butyrate (n-C4:0) [periplasm] + H+ [periplasm] <=> Butyrate (n-C4:0) [cytosol] + H+ [cytosol]. Butyrate transport via proton symport, reversible (periplasm), encoded by WP_090854011.1 or WP_090854036.1.
- Butyrate (n-C4:0) [periplasm] + Sodium [periplasm] => Butyrate (n-C4:0) [cytosol] + Sodium [cytosol]. Butyrate transport via sodium symport (periplasm), encoded by WP_090854011.1 or WP_090854036.1.
- H+ [periplasm] + Benzyl alcohol [periplasm] => H+ [cytosol] + Benzyl alcohol [cytosol]. Benzyl alcohol transport in via proton symport (periplasm), no gene assigned.
- ATP [cytosol] + H2O [cytosol] + Cys-Gly [periplasm] => ADP [cytosol] + Cys-Gly [cytosol] + H+ [cytosol] + Phosphate [cytosol]. L-Cysteinylglycine (Cys-Gly) transport via ABC system (periplasm), no gene assigned.
- ATP [cytosol] + H2O [cytosol] + Cu2+ [periplasm] => ADP [cytosol] + Cu2+ [cytosol] + H+ [cytosol] + Phosphate [cytosol]. Copper transport via ABC system (periplasm) (EC 3.6.3.4), encoded by WP_090859227.1 and WP_090859607.1 and WP_090859609.1.
- D-Alanine [periplasm] + H+ [periplasm] => D-Alanine [cytosol] + H+ [cytosol]. D-alanine transport in via proton symport (periplasm), no gene assigned.
- H+ [periplasm] + D Arabinose [cytosol] => H+ [cytosol] + D Arabinose [periplasm]. D-arabinose transport via proton antiport (periplasm), encoded by WP_090850042.1 or WP_090860221.1.
- ATP [cytosol] + H2O [cytosol] + Ethanesulfonate [periplasm] => ADP [cytosol] + Ethanesulfonate [cytosol] + H+ [cytosol] + Phosphate [cytosol]. Ethanesulfonate transport via ABC system (periplasm), encoded by WP_090849962.1 and WP_090849964.1 and WP_090849966.1.
- ATP [cytosol] + CoA [cytosol] + H+ [periplasm] + Isobutyrate [periplasm] => AMP [cytosol] + H+ [cytosol] + Diphosphate [cytosol] + Isobutyryl-CoA [cytosol]. Fatty-acid--CoA ligase (isobutanoate transport via vectoral Co-A coupling), encoded by WP_090858556.1.
- ATP [cytosol] + CoA [cytosol] + Butyrate (n-C4:0) [periplasm] + H+ [periplasm] => AMP [cytosol] + Butanoyl-CoA [cytosol] + H+ [cytosol] + Diphosphate [cytosol]. Fatty-acid--CoA ligase (butanoate transport via vectoral Co-A coupling), encoded by WP_090858556.1.
- ATP [cytosol] + CoA [cytosol] + H+ [periplasm] + 3-Methylbutanoic acid [periplasm] => AMP [cytosol] + H+ [cytosol] + Diphosphate [cytosol] + Isovaleryl-CoA [cytosol]. Fatty-acid--CoA ligase (isovalerate transport via vectoral Co-A coupling), encoded by WP_090858556.1.
- GTP [cytosol] + H2O [cytosol] + Fe3+ [periplasm] => Fe3+ [cytosol] + GDP [cytosol] + H+ [cytosol] + Phosphate [cytosol]. Iron (III) transport via ABC system (GTP) (periplasm), encoded by WP_090858049.1.
- ATP [cytosol] + Enterochelin [cytosol] + H2O [cytosol] => ADP [cytosol] + H+ [cytosol] + Phosphate [cytosol] + Enterochelin [periplasm]. Enterochelin transport2 via ABC system periplasm, encoded by WP_090855590.1.
- Enterochelin [cytosol] + H+ [periplasm] => H+ [cytosol] + Enterochelin [periplasm]. Enterochelin transport (secretion), encoded by WP_090851343.1.
- ATP [cytosol] + H2O [cytosol] + D-Galactose [periplasm] => ADP [cytosol] + D-Galactose [cytosol] + H+ [cytosol] + Phosphate [cytosol]. D-galactose transport via ABC system (periplasm) (EC 3.6.3.17), encoded by WP_090854372.1 and WP_090854375.1 and WP_090854567.1 and WP_090854570.1.
- D-Gluconate [periplasm] + H+ [periplasm] <=> D-Gluconate [cytosol] + H+ [cytosol]. D-gluconate transport via proton symport, reversible (periplasm), encoded by WP_090860334.1.
- D-Glucuronate [periplasm] + H+ [periplasm] <=> D-Glucuronate [cytosol] + H+ [cytosol]. D-glucuronate transport via proton symport, reversible (periplasm), encoded by WP_090859890.1.
- Glycerol [cytosol] <=> Glycerol [periplasm]. Glycerol transport via channel (periplasm), encoded by WP_090852747.1 (can also be spontaneous).
- ATP [cytosol] + Reduced glutathione [cytosol] + H2O [cytosol] => ADP [cytosol] + H+ [cytosol] + Phosphate [cytosol] + Reduced glutathione [periplasm]. Glutathione export via ABC system (cytoplasm to periplasm), encoded by WP_090850034.1.
- H2O [periplasm] <=> H2O [cytosol]. H2O transport via diffusion (periplasm), encoded by WP_090850024.1 (can also be spontaneous).
- H2 [periplasm] <=> H2 [cytosol]. Hydrogen transport diffusion (periplasm), spontaneous (no gene).
- H+ [periplasm] + Hexanoate (n-C6:0) [periplasm] <=> H+ [cytosol] + Hexanoate (n-C6:0) [cytosol]. Hexanoate transport via proton symport, reversible (periplasm), no gene assigned.
- ATP [cytosol] + H2O [cytosol] + L-Histidine [periplasm] => ADP [cytosol] + H+ [cytosol] + L-Histidine [cytosol] + Phosphate [cytosol]. L-histidine transport via ABC system (periplasm) (EC 3.6.3.21), encoded by (WP_090851148.1 and WP_090851151.1) or (WP_090854764.1 and WP_090854766.1 and WP_090854767.1 and WP_090854769.1 and WP_090854772.1).
- ATP [cytosol] + H2O [cytosol] + L-Isoleucine [periplasm] => ADP [cytosol] + H+ [cytosol] + L-Isoleucine [cytosol] + Phosphate [cytosol]. L-isoleucine transport via ABC system (periplasm), encoded by (WP_090854766.1 and WP_090860530.1 and WP_090860531.1 and WP_090860631.1 and WP_090860895.1) or (WP_090860419.1 and WP_090860631.1 and WP_090860639.1 and WP_090860897.1 and WP_090860906.1) or (WP_090860531.1 and WP_090860619.1 and WP_090860631.1 and WP_090860895.1 and WP_090860896.1).
- Myo-Inositol [periplasm] + Sodium [periplasm] => Myo-Inositol [cytosol] + Sodium [cytosol]. Na+/myo-inositol symporter (periplasm), encoded by WP_090860580.1.
- ATP [cytosol] + H2O [cytosol] + Isethionic acid [periplasm] => ADP [cytosol] + H+ [cytosol] + Isethionic acid [cytosol] + Phosphate [cytosol]. Isethionate transport via ABC system (periplasm), encoded by WP_090849962.1 and WP_090849964.1 and WP_090849966.1.
- Lactose [cytosol] + H+ [periplasm] => H+ [cytosol] + Lactose [periplasm]. Lactose transport via proton aniport (periplasm), encoded by WP_090850042.1.
- ATP [cytosol] + H2O [cytosol] + L-Leucine [periplasm] => ADP [cytosol] + H+ [cytosol] + L-Leucine [cytosol] + Phosphate [cytosol]. L-leucine transport via ABC system (periplasm), encoded by (WP_090854764.1 and WP_090854766.1 and WP_090854767.1 and WP_090854769.1 and WP_090854772.1) or (WP_090854766.1 and WP_090860530.1 and WP_090860531.1 and WP_090860631.1 and WP_090860895.1) or (WP_090860419.1 and WP_090860631.1 and WP_090860639.1 and WP_090860897.1 and WP_090860906.1) or (WP_090860530.1 and WP_090860531.1 and WP_090860631.1 and WP_090860895.1 and WP_090860896.1) or (WP_090860531.1 and WP_090860619.1 and WP_090860631.1 and WP_090860895.1 and WP_090860896.1).
- ATP [cytosol] + H2O [cytosol] + Methanesulfonate [periplasm] => ADP [cytosol] + H+ [cytosol] + Methanesulfonate [cytosol] + Phosphate [cytosol]. Methanesulfonate transport via ABC system (periplasm), encoded by WP_090849962.1 and WP_090849964.1 and WP_090849966.1.
- ATP [cytosol] + H2O [cytosol] + 1,2-dihexadec-9-enoyl-sn-glycerol 3-phosphate [cytosol] => ADP [cytosol] + H+ [cytosol] + Phosphate [cytosol] + 1,2-dihexadec-9-enoyl-sn-glycerol 3-phosphate [periplasm]. Phosphatidate transport via ABC system (n-C16:1, periplasm), encoded by WP_090856221.1 or WP_090857347.1.
- ATP [cytosol] + H2O [cytosol] + 1,2-dioctadec-11-enoyl-sn-glycerol 3-phosphate [cytosol] => ADP [cytosol] + H+ [cytosol] + Phosphate [cytosol] + 1,2-dioctadec-11-enoyl-sn-glycerol 3-phosphate [periplasm]. Phosphatidate transport via ABC system (n-C18:1, periplasm), encoded by WP_090856221.1 or WP_090857347.1.
- ATP [cytosol] + H2O [cytosol] + Phosphatidylethanolamine (didodecanoyl, n-C12:0) [cytosol] => ADP [cytosol] + H+ [cytosol] + Phosphate [cytosol] + Phosphatidylethanolamine (didodecanoyl, n-C12:0) [periplasm]. Phosphatidylethanolamine transport via ABC system (n-C12:0, periplasm), encoded by WP_090856221.1 or WP_090857347.1.
- ATP [cytosol] + H2O [cytosol] + Phosphatidylethanolamine (ditetradecanoyl, n-C14:0) [cytosol] => ADP [cytosol] + H+ [cytosol] + Phosphate [cytosol] + Phosphatidylethanolamine (ditetradecanoyl, n-C14:0) [periplasm]. Phosphatidylethanolamine transport via ABC system (n-C14:0, periplasm), encoded by WP_090856221.1 or WP_090857347.1.
- ATP [cytosol] + H2O [cytosol] + Phosphatidylethanolamine (ditetradec-7-enoyl, n-C14:1) [cytosol] => ADP [cytosol] + H+ [cytosol] + Phosphate [cytosol] + Phosphatidylethanolamine (ditetradec-7-enoyl, n-C14:1) [periplasm]. Phosphatidylethanolamine transport via ABC system (n-C14:1, periplasm), encoded by WP_090856221.1 or WP_090857347.1.
- ATP [cytosol] + H2O [cytosol] + Phosphatidylethanolamine (dihexadecanoyl, n-C16:0) [cytosol] => ADP [cytosol] + H+ [cytosol] + Phosphate [cytosol] + Phosphatidylethanolamine (dihexadecanoyl, n-C16:0) [periplasm]. Phosphatidylethanolamine transport via ABC system (n-C16:0, periplasm), encoded by WP_090856221.1 or WP_090857347.1.
- ATP [cytosol] + H2O [cytosol] + Phosphatidylethanolamine (dihexadec-9enoyl, n-C16:1) [cytosol] => ADP [cytosol] + H+ [cytosol] + Phosphate [cytosol] + Phosphatidylethanolamine (dihexadec-9enoyl, n-C16:1) [periplasm]. Phosphatidylethanolamine transport via ABC system (n-C16:1, periplasm), encoded by WP_090856221.1 or WP_090857347.1.
- ATP [cytosol] + H2O [cytosol] + Phosphatidylethanolamine (dioctadecanoyl, n-C18:0) [cytosol] => ADP [cytosol] + H+ [cytosol] + Phosphate [cytosol] + Phosphatidylethanolamine (dioctadecanoyl, n-C18:0) [periplasm]. Phosphatidylethanolamine transport via ABC system (n-C18:0, periplasm), encoded by WP_090856221.1 or WP_090857347.1.
- ATP [cytosol] + H2O [cytosol] + Phosphatidylethanolamine (dioctadec-11-enoyl, n-C18:1) [cytosol] => ADP [cytosol] + H+ [cytosol] + Phosphate [cytosol] + Phosphatidylethanolamine (dioctadec-11-enoyl, n-C18:1) [periplasm]. Phosphatidylethanolamine transport via ABC system (n-C18:1, periplasm), encoded by WP_090856221.1 or WP_090857347.1.
- ATP [cytosol] + H2O [cytosol] + Phosphatidylglycerol (didodecanoyl, n-C12:0) [cytosol] => ADP [cytosol] + H+ [cytosol] + Phosphate [cytosol] + Phosphatidylglycerol (didodecanoyl, n-C12:0) [periplasm]. Phosphatidylglycerol transport via ABC system (n-C12:0, periplasm), encoded by WP_090856221.1 or WP_090857347.1.
- ATP [cytosol] + H2O [cytosol] + Phosphatidylglycerol (ditetradecanoyl, n-C14:0) [cytosol] => ADP [cytosol] + H+ [cytosol] + Phosphate [cytosol] + Phosphatidylglycerol (ditetradecanoyl, n-C14:0) [periplasm]. Phosphatidylglycerol transport via ABC system (n-C14:0, periplasm), encoded by WP_090856221.1 or WP_090857347.1.
- ATP [cytosol] + H2O [cytosol] + Phosphatidylglycerol (ditetradec-7-enoyl, n-C14:1) [cytosol] => ADP [cytosol] + H+ [cytosol] + Phosphate [cytosol] + Phosphatidylglycerol (ditetradec-7-enoyl, n-C14:1) [periplasm]. Phosphatidylglycerol transport via ABC system (n-C14:1, periplasm), encoded by WP_090856221.1 or WP_090857347.1.
- ATP [cytosol] + H2O [cytosol] + Phosphatidylglycerol (dihexadecanoyl, n-C16:0) [cytosol] => ADP [cytosol] + H+ [cytosol] + Phosphate [cytosol] + Phosphatidylglycerol (dihexadecanoyl, n-C16:0) [periplasm]. Phosphatidylglycerol transport via ABC system (n-C16:0, periplasm), encoded by WP_090856221.1 or WP_090857347.1.
- ATP [cytosol] + H2O [cytosol] + Phosphatidylglycerol (dihexadec-9-enoyl, n-C16:1) [cytosol] => ADP [cytosol] + H+ [cytosol] + Phosphate [cytosol] + Phosphatidylglycerol (dihexadec-9-enoyl, n-C16:1) [periplasm]. Phosphatidylglycerol transport via ABC system (n-C16:1, periplasm), encoded by WP_090856221.1 or WP_090857347.1.
- ATP [cytosol] + H2O [cytosol] + Phosphatidylglycerol (dioctadecanoyl, n-C18:0) [cytosol] => ADP [cytosol] + H+ [cytosol] + Phosphate [cytosol] + Phosphatidylglycerol (dioctadecanoyl, n-C18:0) [periplasm]. Phosphatidylglycerol transport via ABC system (n-C18:0, periplasm), encoded by WP_090856221.1 or WP_090857347.1.
- ATP [cytosol] + H2O [cytosol] + Phosphatidylglycerol (dioctadec-11-enoyl, n-C18:1) [cytosol] => ADP [cytosol] + H+ [cytosol] + Phosphate [cytosol] + Phosphatidylglycerol (dioctadec-11-enoyl, n-C18:1) [periplasm]. Phosphatidylglycerol transport via ABC system (n-C18:1, periplasm), encoded by WP_090856221.1 or WP_090857347.1.
- ATP [cytosol] + H2O [cytosol] + Phosphatidylglycerophosphate (dihexadecanoyl, n-C16:0) [cytosol] => ADP [cytosol] + H+ [cytosol] + Phosphate [cytosol] + Phosphatidylglycerophosphate (dihexadecanoyl, n-C16:0) [periplasm]. Phosphatidylglycerophosphate transport via ABC system (n-C16:0, periplasm), encoded by WP_090856221.1 or WP_090857347.1.
- ATP [cytosol] + H2O [cytosol] + Phosphatidylglycerophosphate (dioctadecanoyl, n-C18:0) [cytosol] => ADP [cytosol] + H+ [cytosol] + Phosphate [cytosol] + Phosphatidylglycerophosphate (dioctadecanoyl, n-C18:0) [periplasm]. Phosphatidylglycerophosphate transport via ABC system (n-C18:0, periplasm), encoded by WP_090856221.1 or WP_090857347.1.
- H2O [cytosol] + Diphosphate [cytosol] => 2 Phosphate [cytosol] + H+ [periplasm]. Inorganic diphosphatase (one proton translocation) (periplasm) (EC 3.6.1.1), encoded by WP_090853964.1.
- H+ [periplasm] + Propionate (n-C3:0) [periplasm] => H+ [cytosol] + Propionate (n-C3:0) [cytosol]. H+/Propionate symporter (periplasm), encoded by WP_090854011.1 or WP_090854036.1.
- Sodium [periplasm] + Propionate (n-C3:0) [periplasm] => Sodium [cytosol] + Propionate (n-C3:0) [cytosol]. Na+/Propionate symporter (periplasm), encoded by WP_090854011.1 or WP_090854036.1.
- ATP [cytosol] + H2O [cytosol] + L-Proline [periplasm] => ADP [cytosol] + H+ [cytosol] + Phosphate [cytosol] + L-Proline [cytosol]. L-proline transport via ABC system (periplasm), encoded by WP_090854764.1 and WP_090854766.1 and WP_090854767.1 and WP_090854769.1 and WP_090854772.1.
- ATP [cytosol] + H2O [cytosol] + Putrescine [periplasm] => ADP [cytosol] + H+ [cytosol] + Phosphate [cytosol] + Putrescine [cytosol]. Putrescine transport via ABC system (periplasm) (EC 3.6.3.31), encoded by WP_090858098.1 or (WP_090852688.1 and WP_090852692.1 and WP_090853409.1 and WP_090858263.1) or (WP_090852688.1 and WP_090852692.1 and WP_090858263.1 and WP_090858474.1).
- Ornithine [cytosol] + Putrescine [periplasm] <=> Putrescine [cytosol] + Ornithine [periplasm]. Putrescine/ornithine antiporter (periplasm), no gene assigned.
- Ornithine [cytosol] + L-Arginine [periplasm] <=> L-Arginine [cytosol] + Ornithine [periplasm]. Arginine/ornithine antiporter (periplasm), encoded by WP_090861057.1.
- L-Arginine [cytosol] + H+ [periplasm] => H+ [cytosol] + L-Arginine [periplasm]. L-arginine transport out via proton antiport (cytoplasm to periplasm), encoded by WP_090860564.1.
- ATP [cytosol] + H2O [cytosol] + L-Arginine [periplasm] => ADP [cytosol] + L-Arginine [cytosol] + H+ [cytosol] + Phosphate [cytosol]. L-arginine transport via ABC system (periplasm) (EC 3.6.3.21), encoded by WP_090851148.1 and WP_090851151.1.
- H+ [periplasm] + Pyruvate [periplasm] <=> H+ [cytosol] + Pyruvate [cytosol]. Pyruvate reversible transport via proton symport (periplasm), encoded by WP_090854011.1 or WP_090854036.1.
- Sodium [periplasm] + Pyruvate [periplasm] => Sodium [cytosol] + Pyruvate [cytosol]. Pyruvate transport via sodium symport, encoded by WP_090854011.1 or WP_090854036.1.
- ATP [cytosol] + H2O [cytosol] + D-Ribose [periplasm] => ADP [cytosol] + H+ [cytosol] + Phosphate [cytosol] + D-Ribose [cytosol]. D-ribose transport via ABC system (periplasm) (EC 3.6.3.17), encoded by WP_090860368.1 or (WP_090854375.1 and WP_090854567.1 and WP_090854570.1) or (WP_090854372.1 and WP_090854375.1 and WP_090854567.1 and WP_090854570.1).
- ATP [cytosol] + H2O [cytosol] + Salmochelin-S4 [cytosol] => ADP [cytosol] + H+ [cytosol] + Phosphate [cytosol] + Salmochelin-S4 [periplasm]. Salmochelin S4 transport via ABC system periplasm, encoded by WP_090855590.1.
- H+ [periplasm] + Shikimate [periplasm] => H+ [cytosol] + Shikimate [cytosol]. Shikimate transport in via proton symport (periplasm), encoded by WP_090850955.1.
- ATP [cytosol] + H2O [cytosol] + Spermidine [periplasm] => ADP [cytosol] + H+ [cytosol] + Phosphate [cytosol] + Spermidine [cytosol]. Spermidine transport via ABC system (periplasm) (EC 3.6.3.31), encoded by (WP_090852688.1 and WP_090852692.1 and WP_090853409.1 and WP_090858263.1) or (WP_090852688.1 and WP_090852692.1 and WP_090858263.1 and WP_090858474.1).
- D-tartrate [periplasm] <=> D-tartrate [cytosol]. D Tartrate facilitated transport periplasm, no gene assigned.
- ATP [cytosol] + H2O [cytosol] + Taurine [periplasm] => ADP [cytosol] + H+ [cytosol] + Phosphate [cytosol] + Taurine [cytosol]. Taurine transport via ABC system (periplasm) (EC 3.6.3.36), encoded by WP_090849962.1 and WP_090849964.1 and WP_090849966.1.
- H+ [periplasm] + Uracil [periplasm] => H+ [cytosol] + Uracil [cytosol]. Uracil transport in via proton symport (periplasm), encoded by WP_090850697.1.
- Urea [periplasm] <=> Urea [cytosol]. Urea transport via facilitate diffusion (periplasm), encoded by WP_090852747.1.
- H+ [periplasm] + Uridine [periplasm] <=> H+ [cytosol] + Uridine [cytosol]. Uridine transport in via proton symport (periplasm), no gene assigned.
- ATP [cytosol] + H2O [cytosol] + L-Valine [periplasm] => ADP [cytosol] + H+ [cytosol] + Phosphate [cytosol] + L-Valine [cytosol]. L-valine transport via ABC system (periplasm), encoded by (WP_090854766.1 and WP_090860530.1 and WP_090860531.1 and WP_090860631.1 and WP_090860895.1) or (WP_090860419.1 and WP_090860631.1 and WP_090860639.1 and WP_090860897.1 and WP_090860906.1) or (WP_090860531.1 and WP_090860619.1 and WP_090860631.1 and WP_090860895.1 and WP_090860896.1).
- L-Arabinose [periplasm] + H+ [periplasm] <=> L-Arabinose [cytosol] + H+ [cytosol]. L-arabinose transport via proton symport (periplasm), encoded by WP_090860705.1.
- L-Arabinose [cytosol] + H+ [periplasm] => H+ [cytosol] + L-Arabinose [periplasm]. L-arabinose transport via proton antiport (periplasm), encoded by WP_090850042.1.
- H+ [periplasm] + Arsenate [periplasm] <=> Arsenate [cytosol] + H+ [cytosol]. Arsenate reversible transport via symport (periplasm), encoded by WP_090859741.1.
- Arsenate [cytosol] + Sodium [periplasm] => Sodium [cytosol] + Arsenate [periplasm]. Arsenate transporter via sodium antiport (periplasm), no gene assigned.
- ATP [cytosol] + H2O [cytosol] + L-Cysteine [periplasm] => ADP [cytosol] + L-Cysteine [cytosol] + H+ [cytosol] + Phosphate [cytosol]. L-cysteine uptake via ABC system (periplasm) (EC 3.6.3.21), no gene assigned.
- L-Cysteine [cytosol] => L-Cysteine [periplasm]. L-cysteine export via facilitated transport, encoded by WP_090859420.1.
- ATP [cytosol] + H2O [cytosol] + L-Lysine [periplasm] => ADP [cytosol] + H+ [cytosol] + L-Lysine [cytosol] + Phosphate [cytosol]. L-lysine transport via ABC system (periplasm) (EC 3.6.3.21), encoded by WP_090851148.1 and WP_090851151.1.
- L-Lysine [cytosol] + H+ [periplasm] => H+ [cytosol] + L-Lysine [periplasm]. L-lysine transport out via proton antiport (cytoplasm to periplasm), encoded by WP_090860391.1 or WP_090860564.1.
- H+ [periplasm] + Melibiose [periplasm] => H+ [cytosol] + Melibiose [cytosol]. Melibiose transport in via symport (periplasm), no gene assigned.
- Melibiose [cytosol] + H+ [periplasm] => H+ [cytosol] + Melibiose [periplasm]. Melibiose transport in via antiport (periplasm), encoded by WP_090850042.1.
- ATP [cytosol] + H2O [cytosol] + L-Threonine [periplasm] => ADP [cytosol] + H+ [cytosol] + Phosphate [cytosol] + L-Threonine [cytosol]. L-threonine transport via ABC system (periplasm), encoded by (WP_090854766.1 and WP_090860530.1 and WP_090860531.1 and WP_090860631.1 and WP_090860895.1) or (WP_090860531.1 and WP_090860619.1 and WP_090860631.1 and WP_090860895.1 and WP_090860896.1).
- L-Threonine [cytosol] + H+ [periplasm] => H+ [cytosol] + L-Threonine [periplasm]. L-threonine efflux transport via proton antiport (periplasm), encoded by WP_090853487.1.